A KEGG organism pathway
Organism: Phocaeicola vulgatus (Prokaryotes > Bacteria > Bacteroidota > Phocaeicola)
Genes are placed on KEGG's reference pathway by orthology. The organism may not use every step.

[Genes]
- BVU_3166: 8-amino-7-oxononanoate synthase [K00654; EC 2.3.1.50]
- BVU_0498: glycoside hydrolase family 30, candidate beta-glycosidase [K01201; EC 3.2.1.45]
- BVU_2170: glycoside hydrolase family 30, candidate beta-glycosidase [K01201; EC 3.2.1.45]
- BVU_3228: putative aminopeptidase C [K01372; EC 3.4.22.40]
- BVU_0338: histidine ammonia-lyase [K01745; EC 4.3.1.3]

Name of this pathway: Cornified envelope formation - Phocaeicola vulgatus
KEGG pathway bvu04382
Class: Organismal Systems > Development and regeneration
